Fatty acid biosynthesis in Dialister histaminiformans

Class: Lipid metabolism. Proteins placed by automatic annotation (unreviewed entries).

Member: 3-oxoacyl-[acyl-carrier-protein] reductase (EC 1.1.1.100). Genes: SAMN02910343_00741 (A0A1G5VMP3)
  a (3R)-hydroxyacyl-[ACP] + NADP(+) = a 3-oxoacyl-[ACP] + NADPH + H(+) [RHEA:17397]
Member: beta-ketoacyl-[acyl-carrier-protein] synthase I (EC 2.3.1.41); beta-ketoacyl-[acyl-carrier-protein] synthase II (EC 2.3.1.179). Genes: SAMN02910343_00743 (A0A1G5VQ47)
  a fatty acyl-[ACP] + malonyl-[ACP] + H(+) = a 3-oxoacyl-[ACP] + holo-[ACP] + CO2 [RHEA:22836]
  (9Z)-hexadecenoyl-[ACP] + malonyl-[ACP] + H(+) = 3-oxo-(11Z)-octadecenoyl-[ACP] + holo-[ACP] + CO2 [RHEA:55040]
Other members. Genes: acpP (SAMN02910343_00742, A0A1G5VN98)
